# Staphylococcus muscae IVB6246

Carbohydrate-active enzymes of this genome, by CAZy family (locus or protein name [GenBank protein]).
Taxonomy ID: 1294
Lineage: cellular organisms; Bacteria; Bacillati; Bacillota; Bacilli; Caryophanales; Staphylococcaceae; Staphylococcus
Glycoside Hydrolases (GH) in 6 proteins; GlycosylTransferases (GT) in 15 proteins; Carbohydrate Esterases (CE) in 1 proteins; Carbohydrate-Binding Modules (CBM) in 3 proteins

GH13 (1): MUA26_00845 (TreC) [UXR69743.1]
GH32 (1): MUA26_08030 [UXR69090.1]
GH73 (3): MUA26_09320 [UXR69314.1]; MUA26_10215 [UXR69476.1]; MUA26_06860 [UXR68897.1]
GHnc (1): MUA26_10035 [UXR69443.1]
GT2 (2): MUA26_02040 [UXR69949.1]; MUA26_07865 [UXR69058.1]
GT4 (4): MUA26_06645 [UXR68857.1]; MUA26_06035 (BshA) [UXR68746.1]; MUA26_09645 [UXR69371.1]; MUA26_00785 (GtfA) [UXR69732.1]
GT8 (1): MUA26_00790 (GtfB) [UXR69733.1]
GT26 (1): MUA26_01750 [UXR69894.1]
GT28 (2): MUA26_06195 [UXR68773.1]; MUA26_03095 [UXR70134.1]
GT51 (3): MUA26_06075 [UXR68754.1]; MUA26_07400 (SgtB) [UXR68967.1]; MUA26_06680 [UXR68863.1]
GT119 (2): MUA26_08235 [UXR69119.1]; MUA26_03535 [UXR70218.1]
CE9 (1): MUA26_07160 (NagA) [UXR68949.1]
CBM50 (1): MUA26_05935 [UXR68727.1]
CBM50+CBM50 (1): MUA26_01880 [UXR69920.1]
CBM50+CBM50+CBM50+CBM50 (1): MUA26_10530 [UXR69534.1]